L-tyrosine biosynthesis in Vibrio albus

Class: Amino-acid biosynthesis. Proteins placed by automatic annotation (unreviewed entries).

Sub-pathway: (4-hydroxyphenyl)pyruvate from prephenate (NAD(+) route)
Step 1 of 1: prephenate dehydrogenase (EC 1.3.1.12); chorismate mutase (EC 5.4.99.5). Genes: tyrA (DI392_03175, A0A2U3BES7)
  prephenate + NAD(+) = 3-(4-hydroxyphenyl)pyruvate + CO2 + NADH [RHEA:13869]
  chorismate = prephenate [RHEA:13897]
